# Phenylalanine metabolism - Streptomyces marincola
KEGG pathway smao00360
Organism: Streptomyces marincola (Prokaryotes > Bacteria > Actinomycetota > Streptomyces)
Genes are placed on KEGG's reference pathway by orthology. The organism may not use every step.
Class: Metabolism > Amino acid metabolism

## Reactions
trans-Cinnamate => cis-3-(3-Carboxyethenyl)-3,5-cyclohexadiene-1,2-diol. trans-Cinnamate + Oxygen + NADH + H+ <=> cis-3-(3-Carboxyethenyl)-3,5-cyclohexadiene-1,2-diol + NAD+ (R06783, EC 1.14.12.19). Catalysed by 3-phenylpropionate/trans-cinnamate dioxygenase ferredoxin reductase component: CAG99_20640, CAG99_22575; 3-phenylpropionate/trans-cinnamate dioxygenase ferredoxin component: CAG99_23350.
trans-3-Hydroxycinnamate => trans-2,3-Dihydroxycinnamate. trans-3-Hydroxycinnamate + Oxygen + NADH + H+ <=> trans-2,3-Dihydroxycinnamate + H2O + NAD+ (R06787, EC 1.14.13.127). Catalysed by 3-(3-hydroxy-phenyl)propionate hydroxylase: CAG99_04200.
Phenylacetyl-CoA => 2-(1,2-Epoxy-1,2-dihydrophenyl)acetyl-CoA. Phenylacetyl-CoA + Oxygen + NADPH + H+ <=> 2-(1,2-Epoxy-1,2-dihydrophenyl)acetyl-CoA + H2O + NADP+ (R09838, EC 1.14.13.149). Catalysed by ring-1,2-phenylacetyl-CoA epoxidase subunit PaaA: CAG99_13860; ring-1,2-phenylacetyl-CoA epoxidase subunit PaaB: CAG99_13855; ring-1,2-phenylacetyl-CoA epoxidase subunit PaaD: CAG99_13850; ring-1,2-phenylacetyl-CoA epoxidase subunit PaaE: CAG99_13845.
2-(1,2-Epoxy-1,2-dihydrophenyl)acetyl-CoA <=> 2-Oxepin-2(3H)-ylideneacetyl-CoA (R09837, EC 5.3.3.18). Catalysed by 2-(1,2-epoxy-1,2-dihydrophenyl)acetyl-CoA isomerase: CAG99_07695.
3-Oxo-5,6-dehydrosuberyl-CoA => 5-Carboxy-2-pentenoyl-CoA. 3-Oxo-5,6-dehydrosuberyl-CoA + CoA <=> 5-Carboxy-2-pentenoyl-CoA + Acetyl-CoA (R09839, EC 2.3.1.223). Catalysed by 2-(1,2-epoxy-1,2-dihydrophenyl)acetyl-CoA isomerase: CAG99_07695.
(3S)-3-Hydroxyadipyl-CoA => 3-Oxoadipyl-CoA. (3S)-3-Hydroxyadipyl-CoA + NAD+ <=> 3-Oxoadipyl-CoA + NADH + H+ (R06941, EC 1.1.1.157). Catalysed by 3-hydroxybutyryl-CoA dehydrogenase: CAG99_05770, CAG99_25095.
3-(3-Hydroxyphenyl)propanoic acid => 3-(2,3-Dihydroxyphenyl)propanoate. 3-(3-Hydroxyphenyl)propanoic acid + Oxygen + NADH + H+ <=> 3-(2,3-Dihydroxyphenyl)propanoate + H2O + NAD+ (R06786, EC 1.14.13.127). Catalysed by 3-(3-hydroxy-phenyl)propionate hydroxylase: CAG99_04200.
Phenylpropanoate => cis-3-(Carboxy-ethyl)-3,5-cyclo-hexadiene-1,2-diol. Phenylpropanoate + Oxygen + NADH + H+ <=> cis-3-(Carboxy-ethyl)-3,5-cyclo-hexadiene-1,2-diol + NAD+ (R06782, EC 1.14.12.19). Catalysed by 3-phenylpropionate/trans-cinnamate dioxygenase ferredoxin reductase component: CAG99_20640, CAG99_22575; 3-phenylpropionate/trans-cinnamate dioxygenase ferredoxin component: CAG99_23350.
Phenylpyruvate <=> L-Phenylalanine. L-Phenylalanine + 2-Oxoglutarate <=> Phenylpyruvate + L-Glutamate (R00694, EC 2.6.1.1, 2.6.1.9). Catalysed by aspartate aminotransferase: CAG99_09525, CAG99_12875; histidinol-phosphate aminotransferase: CAG99_13275, CAG99_22820.
Phenylpyruvate => 2-Hydroxyphenylacetate. Phenylpyruvate + Oxygen <=> 2-Hydroxyphenylacetate + CO2 (R01372, EC 1.13.11.27). Catalysed by 4-hydroxyphenylpyruvate dioxygenase: CAG99_02010.
2-Phenylacetamide => Phenylacetic acid. 2-Phenylacetamide + H2O <=> Phenylacetic acid + Ammonia (R02540, EC 3.5.1.4). Catalysed by amidase: CAG99_18545.
L-Phenylalanine => 2-Phenylacetamide. L-Phenylalanine + Oxygen <=> 2-Phenylacetamide + CO2 (R00698, EC 1.11.1.21). Catalysed by catalase-peroxidase: CAG99_14675.
Phenethylamine <=> Phenylacetaldehyde. Phenethylamine + Oxygen + H2O <=> Phenylacetaldehyde + Ammonia + Hydrogen peroxide (R02613, EC 1.4.3.4). Catalysed by monoamine oxidase: CAG99_27160.
